Pathway: Hormone signaling - Primulina eburnea
KEGG pathway pebu04081
Organism: Primulina eburnea (Eukaryotes > Plants > Eudicots > African violet family)
The steps and any description are KEGG's general ones. This genome's genes are matched to them by orthology.
Class: Environmental Information Processing > Signaling molecules and interaction

Genes
- 140818194: guanine nucleotide-binding protein subunit beta-like [K04536]
- 140826992: guanine nucleotide-binding protein subunit beta-2 [K04536]
- 140839933: solute carrier family 40 member 2-like isoform X1 [K14685]
- 140806116: heptahelical transmembrane protein 4-like isoform X1 [K07297]
- 140818462: heptahelical transmembrane protein 3-like isoform X1 [K07297]
- 140823608: heptahelical transmembrane protein 4 [K07297]
- 140825397: heptahelical transmembrane protein 1-like [K07297]
- 140826014: heptahelical transmembrane protein 3-like [K07297]
- 140832264: heptahelical transmembrane protein 1-like [K07297]
- 140841143: heptahelical transmembrane protein 4-like isoform X1 [K07297]
